Folate biosynthesis in Serinicoccus hydrothermalis JLT9

Genome GCF_001685415.1 (Actinomycetota); 7 of 9 orthologous groups present.

- FolE, GTP cyclohydrolase I (COG0302; EC 3.5.4.16): SGUI_RS07445 (WP_083190559.1, 224 aa)
  GTP + H2O = 7,8-dihydroneopterin 3'-triphosphate + formate + H(+)
- NIF3, GTP cyclohydrolase II (COG0327; EC 3.5.4.16): SGUI_RS00645 (WP_066634948.1, 297 aa)
  GTP + H2O = 7,8-dihydroneopterin 3'-triphosphate + formate + H(+)
- FolB, Dihydroneopterin aldolase (COG1539; EC 4.1.2.25): SGUI_RS07435 (WP_066638261.1, 300 aa)
  7,8-dihydroneopterin = 6-hydroxymethyl-7,8-dihydropterin + glycolaldehyde
- FolK, 7,8-dihydro-6-hydroxymethylpterin-pyrophosphokinase (COG0801; EC 2.7.6.3): SGUI_RS07435 (WP_066638261.1, 300 aa)
  6-hydroxymethyl-7,8-dihydropterin + ATP = (7,8-dihydropterin-6-yl)methyl diphosphate + AMP + H(+)
- FolP, Dihydropteroate synthase (COG0294; EC 2.5.1.15): SGUI_RS07440 (WP_237141472.1, 280 aa)
  (7,8-dihydropterin-6-yl)methyl diphosphate + 4-aminobenzoate = 7,8-dihydropteroate + diphosphate
- FolC, Folylpolyglutamate synthase/Dihydrofolate synthase (COG0285; EC 6.3.2.12;EC 6.3.2.17): SGUI_RS05565 (WP_083190519.1, 492 aa)
  7,8-dihydropteroate + L-glutamate + ATP = 7,8-dihydrofolate + ADP + phosphate + H(+); (6S)-5,6,7,8-tetrahydrofolyl-(gamma-L-Glu)(n) + L-glutamate + ATP = (6S)-5,6,7,8-tetrahydrofolyl-(gamma-L-Glu)(n+1) + ADP + phosphate + H(+)
- FolA, Dihydrofolate reductase (COG0262; EC 1.5.1.3): SGUI_RS04675 (WP_066636918.1, 191 aa), SGUI_RS08215 (WP_066638593.1, 196 aa), SGUI_RS10090 (WP_066639564.1, 186 aa), SGUI_RS10195 (WP_066639613.1, 184 aa), SGUI_RS11190 (WP_066640125.1, 193 aa), SGUI_RS16415 (WP_202816593.1, 149 aa), SGUI_RS17235 (WP_083190752.1, 335 aa)
  (6S)-5,6,7,8-tetrahydrofolate + NADP(+) = 7,8-dihydrofolate + NADPH + H(+)
Not found in this genome: FolE2 (COG1469), PhoA (COG1785)
